Acarbose and validamycin biosynthesis - Methanothermobacter wolfeii
KEGG pathway mwo00525
Organism: Methanothermobacter wolfeii (Prokaryotes > Archaea > Methanobacteriota > Methanothermobacter)
Projected from a reference pathway through KEGG orthologs, so not all of it need apply to this organism.
Class: Metabolism > Biosynthesis of other secondary metabolites

## Reactions
D-Glucose 1-phosphate => dTDP-glucose. dTTP + D-Glucose 1-phosphate <=> Diphosphate + dTDP-glucose (R02328, EC 2.7.7.24). Catalysed by glucose-1-phosphate thymidylyltransferase: rmlA (MWSIV6_0325); UDP-N-acetylglucosamine diphosphorylase / glucose-1-phosphate thymidylyltransferase / UDP-N-acetylgalactosamine diphosphorylase / glucosamine-1-phosphate N-acetyltransferase / galactosamine-1-phosphate N-acetyltransferase: glmU (MWSIV6_0133).
dTDP-glucose => dTDP-4-oxo-6-deoxy-D-glucose. dTDP-glucose <=> dTDP-4-oxo-6-deoxy-D-glucose + H2O (R06513, EC 4.2.1.46). Catalysed by dTDP-glucose 4,6-dehydratase: UXS1 (MWSIV6_0764), novT (MWSIV6_0323).

## Compounds on the reference map, across all species
D-Glucose 1-phosphate; dTDP-glucose; dTDP-4-amino-4,6-dideoxy-D-glucose; Acarbose; dTDP-4-oxo-6-deoxy-D-glucose; Validamycin A; 2-epi-5-epi-Valiolone; 2-epi-5-epi-Valiolone 7-phosphate; 5-epi-Valiolone 7-phosphate; 5-epi-Valiolone; 2-Keto-5-epi-valiolone; Valienone; Valienone 7-phosphate; Salbostatin; Cetoniacytone A; Validoxylamine A; alpha-D-Sedoheptulopyranose 7-phosphate; Acarbose 7IV-phosphate; 5-epi-Valiolol 7-phosphate; 1-epi-Valienol 7-phosphate; 1,7-Diphospho-1-epi-valienol; NDP-1-epi-valienol 7-phosphate; dTDP-acarviose-7-phosphate; 1-epi-Valienol 1-phosphate; NDP-1-epi-valienol; Salbostatin 6'-phosphate; Validamine 7-phosphate; Validone 7-phosphate; Validoxylamine A 7'-phosphate; 2-Amino-5-epi-valiolone; 2-Aminovalienone; Cetoniacytone B; Validamycin B; Valienol 1-phosphate; GDP-valienol; Valienol 7-phosphate

## Related pathways
Pentose phosphate pathway; Amino sugar and nucleotide sugar metabolism
